# Biotin metabolism - Sutterella wadsworthensis
KEGG pathway sws00780
Organism: Sutterella wadsworthensis (Prokaryotes > Bacteria > Betaproteobacteria > Sutterella)
Derived from the reference map by orthology, which does not show that the pathway is active here.
Class: Metabolism > Metabolism of cofactors and vitamins

## Pimeloyl-ACP biosynthesis, BioC-BioH pathway, malonyl-ACP => pimeloyl-ACP (module M00572, partly present)
(1) Malonyl-[acyl-carrier protein] => Malonyl-[acp] methyl ester. Reaction R09543. No gene is listed for this step.
(2) Malonyl-[acp] methyl ester => 3-Ketoglutaryl-[acp] methyl ester. Malonyl-[acp] methyl ester + Malonyl-[acyl-carrier protein] <=> 3-Ketoglutaryl-[acp] methyl ester + CO2 + Acyl-carrier protein (R10115, EC 2.3.1.179, 2.3.1.41). Catalysed by 3-oxoacyl-[acyl-carrier-protein] synthase I: I6J16_05725; 3-oxoacyl-[acyl-carrier-protein] synthase II: I6J16_05740, fabF (I6J16_00995).
(3) 3-Ketoglutaryl-[acp] methyl ester => 3-Hydroxyglutaryl-[acp] methyl ester. 3-Ketoglutaryl-[acp] methyl ester + NADPH + H+ <=> 3-Hydroxyglutaryl-[acp] methyl ester + NADP+ (R10116, EC 1.1.1.100). Catalysed by 3-oxoacyl-[acyl-carrier protein] reductase: fabG (I6J16_05735), fabG (I6J16_00985).
(4) 3-Hydroxyglutaryl-[acp] methyl ester => Enoylglutaryl-[acp] methyl ester. 3-Hydroxyglutaryl-[acp] methyl ester <=> Enoylglutaryl-[acp] methyl ester + H2O (R10117, EC 4.2.1.59). Catalysed by 3-hydroxyacyl-[acyl-carrier-protein] dehydratase: fabZ (I6J16_06855).
(5) Enoylglutaryl-[acp] methyl ester => Glutaryl-[acp] methyl ester. Enoylglutaryl-[acp] methyl ester + NADPH + H+ <=> Glutaryl-[acp] methyl ester + NADP+ (R10118, EC 1.3.1.10). Catalysed by enoyl-[acyl-carrier protein] reductase I: I6J16_08860.
(6) Glutaryl-[acp] methyl ester => 3-Ketopimeloyl-[acp] methyl ester. Glutaryl-[acp] methyl ester + Malonyl-[acyl-carrier protein] <=> 3-Ketopimeloyl-[acp] methyl ester + CO2 + Acyl-carrier protein (R10119, EC 2.3.1.179, 2.3.1.41). Catalysed by 3-oxoacyl-[acyl-carrier-protein] synthase I: I6J16_05725; 3-oxoacyl-[acyl-carrier-protein] synthase II: I6J16_05740, fabF.
(7) 3-Ketopimeloyl-[acp] methyl ester => 3-Hydroxypimeloyl-[acp] methyl ester. 3-Ketopimeloyl-[acp] methyl ester + NADPH + H+ <=> 3-Hydroxypimeloyl-[acp] methyl ester + NADP+ (R10120, EC 1.1.1.100). Catalysed by 3-oxoacyl-[acyl-carrier protein] reductase: fabG.
(8) 3-Hydroxypimeloyl-[acp] methyl ester => Enoylpimeloyl-[acp] methyl ester. 3-Hydroxypimeloyl-[acp] methyl ester <=> Enoylpimeloyl-[acp] methyl ester + H2O (R10121, EC 4.2.1.59). Catalysed by 3-hydroxyacyl-[acyl-carrier-protein] dehydratase: fabZ.
(9) Enoylpimeloyl-[acp] methyl ester => Pimeloyl-[acyl-carrier protein] methyl ester. Enoylpimeloyl-[acp] methyl ester + NADPH + H+ <=> Pimeloyl-[acyl-carrier protein] methyl ester + NADP+ (R10122, EC 1.3.1.10). Catalysed by enoyl-[acyl-carrier protein] reductase I: I6J16_08860.
(10) Pimeloyl-[acyl-carrier protein] methyl ester => Pimeloyl-[acyl-carrier protein]. Reaction R09725. No gene is listed for this step.

## Further reactions
  Dethiobiotin => Biotin. Dethiobiotin + Sulfur donor + 2 S-Adenosyl-L-methionine + 2 e- + 2 H+ <=> Biotin + 2 L-Methionine + 2 5'-Deoxyadenosine (R01078, EC 2.8.1.6). Catalysed by biotin synthase: bioB (I6J16_03135), hydE (I6J16_04115).
  Biotin => Biotinyl-5'-AMP. ATP + Biotin <=> Diphosphate + Biotinyl-5'-AMP (R01074, EC 6.3.4.15). Catalysed by BirA family transcriptional regulator, biotin operon repressor / biotin---[acetyl-CoA-carboxylase] ligase: I6J16_10585, I6J16_01175.
  Biotinyl-5'-AMP => Holo-[carboxylase]. Biotinyl-5'-AMP + Apo-[carboxylase] <=> AMP + Holo-[carboxylase] (R05145, EC 6.3.4.15). Catalysed by BirA family transcriptional regulator, biotin operon repressor / biotin---[acetyl-CoA-carboxylase] ligase: I6J16_10585, I6J16_01175.
